Glycosylphosphatidylinositol(GPI)-anchor biosynthesis in Populus trichocarpa
Subsystem of Path2Models BMID000000140833, a genome-scale metabolic model of Populus trichocarpa. It holds 9 reactions and 19 genes.
The model assigns no subsystems; reactions are grouped by the KEGG pathway of their KEGG reaction, so a group may be only a fragment of its pathway. Arrows are two-way because the pipeline did not curate directions.

reaction | equation | compartment | EC | gene rule | PMID
R05916_c | UDP + MNXM9315 ⇌ UDP-N-acetyl-alpha-D-glucosamine(2-) + a 1-phosphatidyl-1D-myo-inositol | intracellular | 2.4.1.198 | POPTR_826626 or POPTR_416545 or POPTR_576218 or POPTR_409947 or POPTR_591815 or POPTR_825742 or POPTR_589838 or POPTR_756997 or POPTR_254214 | -
MNXR16366_i | H2O + MNXM9315 ⇌ acetate + MNXM7902 | intracellular | 3.5.1.89 | POPTR_891844 | -
R05918_c | CoA + MNXM9282 ⇌ MNXM7902 + palmitoyl-CoA | intracellular | 2.3.-.- | POPTR_852811 | -
R05919_c | Dolichyl phosphate + MNXM9293 ⇌ Dolichyl phosphate D-mannose + MNXM9282 | intracellular | - | POPTR_554044 or POPTR_639801 | -
R05922_c | Dolichyl phosphate D-mannose + MNXM9301 ⇌ MNXM7903 + Dolichyl phosphate | intracellular | 2.4.1.- | POPTR_825919 | -
MNXR60657_i | sn-glycero-3-phosphoethanolamine zwitterion + MNXM7903 ⇌ MNXM13348 + 1,2-diacyl-sn-glycerol | intracellular | - | POPTR_817587 or POPTR_852851 | -
MNXR59964_i | 1,2-diacyl-sn-glycerol + MNXM9300 ⇌ sn-glycero-3-phosphoethanolamine zwitterion + MNXM9293 | intracellular | 2.7.-.- | POPTR_829721 | -
MNXR59966_i | sn-glycero-3-phosphoethanolamine zwitterion + MNXM9331 ⇌ MNXM13363 + 1,2-diacyl-sn-glycerol | intracellular | 2.7.-.- | POPTR_219715 | -
MNXR36237_i | Dolichyl phosphate + MNXM9301 ⇌ Dolichyl phosphate D-mannose + MNXM9300 | intracellular | 2.4.1.- | POPTR_413049 | -

Genes: POPTR_826626, POPTR_416545, POPTR_576218, POPTR_409947, POPTR_591815, POPTR_825742, POPTR_589838, POPTR_756997, POPTR_254214, POPTR_554044, POPTR_639801, POPTR_817587, POPTR_852851, POPTR_891844, POPTR_825919, POPTR_829721, POPTR_852811, POPTR_413049, POPTR_219715